A KEGG organism pathway
Organism: Shouchella hunanensis (Prokaryotes > Bacteria > Bacilli > Shouchella)
Genes are placed on KEGG's reference pathway by orthology. The organism may not use every step.

Reaction sequence 1 (genes listed for only part of it)
Step 1: L-Leucine <=> 4-Methyl-2-oxopentanoate. L-Leucine + 2-Oxoglutarate <=> 4-Methyl-2-oxopentanoate + L-Glutamate (R01090, EC 2.6.1.42). Catalysed by branched-chain amino acid aminotransferase: PQ477_17280.
Step 2: 4-Methyl-2-oxopentanoate + Enzyme N6-(lipoyl)lysine => [Dihydrolipoyllysine-residue (2-methylpropanoyl)transferase] S-(3-methylbutanoyl)dihydrolipoyllysine. 4-Methyl-2-oxopentanoate + Thiamin diphosphate <=> 3-Methyl-1-hydroxybutyl-ThPP + CO2 (R07601, EC 1.2.4.4). Catalysed by 2-oxoisovalerate dehydrogenase E1 component subunit alpha: PQ477_00190; 2-oxoisovalerate dehydrogenase E1 component subunit beta: PQ477_00185. Then: 3-Methyl-1-hydroxybutyl-ThPP + Enzyme N6-(lipoyl)lysine <=> [Dihydrolipoyllysine-residue (2-methylpropanoyl)transferase] S-(3-methylbutanoyl)dihydrolipoyllysine + Thiamin diphosphate (R07602, EC 1.2.4.4). Catalysed by 2-oxoisovalerate dehydrogenase E1 component subunit alpha: PQ477_00190; 2-oxoisovalerate dehydrogenase E1 component subunit beta: PQ477_00185.
Step 3: [Dihydrolipoyllysine-residue (2-methylpropanoyl)transferase] S-(3-methylbutanoyl)dihydrolipoyllysine => 3-Methylbutanoyl-CoA + Enzyme N6-(dihydrolipoyl)lysine. 3-Methylbutanoyl-CoA + Enzyme N6-(dihydrolipoyl)lysine <=> CoA + [Dihydrolipoyllysine-residue (2-methylpropanoyl)transferase] S-(3-methylbutanoyl)dihydrolipoyllysine (R04097, EC 2.3.1.168). Catalysed by 2-oxoisovalerate dehydrogenase E2 component (dihydrolipoyl transacylase): PQ477_00180.
Step 4: Enzyme N6-(dihydrolipoyl)lysine => Enzyme N6-(lipoyl)lysine. Enzyme N6-(dihydrolipoyl)lysine + NAD+ <=> Enzyme N6-(lipoyl)lysine + NADH + H+ (R07618, EC 1.8.1.4). Catalysed by dihydrolipoyl dehydrogenase: lpdA (PQ477_00035), lpdA (PQ477_00195), PQ477_12615.
Step 5: From the product of step 3: 3-Methylbutanoyl-CoA => 3-Methylcrotonyl-CoA. Reaction R04095. No gene is listed for this step.
Step 6: 3-Methylcrotonyl-CoA => 3-Methylglutaconyl-CoA. Reaction R04138. No gene is listed for this step.
Step 7: 3-Methylglutaconyl-CoA <=> (S)-3-Hydroxy-3-methylglutaryl-CoA. Reaction R02085. No gene is listed for this step.
Step 8: (S)-3-Hydroxy-3-methylglutaryl-CoA => Acetoacetate. (S)-3-Hydroxy-3-methylglutaryl-CoA <=> Acetyl-CoA + Acetoacetate (R01360, EC 4.1.3.4). Catalysed by hydroxymethylglutaryl-CoA lyase: PQ477_11565, PQ477_13630.

Further reactions
- Propanoyl-CoA => (S)-Methylmalonyl-CoA. ATP + Propanoyl-CoA + HCO3- <=> ADP + Orthophosphate + (S)-Methylmalonyl-CoA (R01859, EC 6.4.1.3). Catalysed by propionyl-CoA carboxylase beta subunit: PQ477_00895.
- (S)-Methylmalonyl-CoA <=> (R)-Methylmalonyl-CoA. (R)-Methylmalonyl-CoA <=> (S)-Methylmalonyl-CoA (R02765, EC 5.1.99.1). Catalysed by methylmalonyl-CoA/ethylmalonyl-CoA epimerase: PQ477_16660.
- L-Leucine <=> 4-Methyl-2-oxopentanoate. L-Leucine + H2O + NAD+ <=> 4-Methyl-2-oxopentanoate + Ammonia + NADH + H+ (R01088, EC 1.4.1.9). Catalysed by leucine dehydrogenase: PQ477_00200.
- 3-Methyl-2-oxobutanoic acid + Thiamin diphosphate => 2-Methyl-1-hydroxypropyl-ThPP. 3-Methyl-2-oxobutanoic acid + Thiamin diphosphate <=> 2-Methyl-1-hydroxypropyl-ThPP + CO2 (R07599, EC 1.2.4.4). Catalysed by 2-oxoisovalerate dehydrogenase E1 component subunit alpha: PQ477_00190; 2-oxoisovalerate dehydrogenase E1 component subunit beta: PQ477_00185.
- 2-Methyl-1-hydroxypropyl-ThPP + Enzyme N6-(lipoyl)lysine <=> [Dihydrolipoyllysine-residue (2-methylpropanoyl)transferase] S-(2-methylpropanoyl)dihydrolipoyllysine + Thiamin diphosphate (R07600, EC 1.2.4.4). Catalysed by 2-oxoisovalerate dehydrogenase E1 component subunit alpha: PQ477_00190; 2-oxoisovalerate dehydrogenase E1 component subunit beta: PQ477_00185.
- (S)-3-Methyl-2-oxopentanoic acid + Thiamin diphosphate => 2-Methyl-1-hydroxybutyl-ThPP. (S)-3-Methyl-2-oxopentanoic acid + Thiamin diphosphate <=> 2-Methyl-1-hydroxybutyl-ThPP + CO2 (R07603, EC 1.2.4.4). Catalysed by 2-oxoisovalerate dehydrogenase E1 component subunit alpha: PQ477_00190; 2-oxoisovalerate dehydrogenase E1 component subunit beta: PQ477_00185.
- Enzyme N6-(lipoyl)lysine + 2-Methyl-1-hydroxybutyl-ThPP => [Dihydrolipoyllysine-residue (2-methylpropanoyl)transferase] S-(2-methylbutanoyl)dihydrolipoyllysine + Thiamin diphosphate. 2-Methyl-1-hydroxybutyl-ThPP + Enzyme N6-(lipoyl)lysine <=> [Dihydrolipoyllysine-residue (2-methylpropanoyl)transferase] S-(2-methylbutanoyl)dihydrolipoyllysine + Thiamin diphosphate (R07604, EC 1.2.4.4). Catalysed by 2-oxoisovalerate dehydrogenase E1 component subunit alpha: PQ477_00190; 2-oxoisovalerate dehydrogenase E1 component subunit beta: PQ477_00185.
- [Dihydrolipoyllysine-residue (2-methylpropanoyl)transferase] S-(2-methylbutanoyl)dihydrolipoyllysine => (S)-2-Methylbutanoyl-CoA + Enzyme N6-(dihydrolipoyl)lysine. (S)-2-Methylbutanoyl-CoA + Enzyme N6-(dihydrolipoyl)lysine <=> CoA + [Dihydrolipoyllysine-residue (2-methylpropanoyl)transferase] S-(2-methylbutanoyl)dihydrolipoyllysine (R03174, EC 2.3.1.168). Catalysed by 2-oxoisovalerate dehydrogenase E2 component (dihydrolipoyl transacylase): PQ477_00180.
- 2-Methylbut-2-enoyl-CoA => (2S,3S)-3-Hydroxy-2-methylbutanoyl-CoA. (2S,3S)-3-Hydroxy-2-methylbutanoyl-CoA <=> 2-Methylbut-2-enoyl-CoA + H2O (R04204, EC 4.2.1.17). Catalysed by enoyl-CoA hydratase: PQ477_12565.
- 2-Methylacetoacetyl-CoA => Propanoyl-CoA + Acetyl-CoA. Propanoyl-CoA + Acetyl-CoA <=> CoA + 2-Methylacetoacetyl-CoA (R00927, EC 2.3.1.16). Catalysed by acetyl-CoA acyltransferase: PQ477_02570.
- Acetyl-CoA <=> Acetoacetyl-CoA. 2 Acetyl-CoA <=> CoA + Acetoacetyl-CoA (R00238, EC 2.3.1.16, 2.3.1.9). Catalysed by acetyl-CoA C-acetyltransferase: PQ477_06395, PQ477_11110, PQ477_18380; acetyl-CoA acyltransferase: PQ477_02570.
- [Dihydrolipoyllysine-residue (2-methylpropanoyl)transferase] S-(2-methylpropanoyl)dihydrolipoyllysine => 2-Methylpropanoyl-CoA + Enzyme N6-(dihydrolipoyl)lysine. 2-Methylpropanoyl-CoA + Enzyme N6-(dihydrolipoyl)lysine <=> CoA + [Dihydrolipoyllysine-residue (2-methylpropanoyl)transferase] S-(2-methylpropanoyl)dihydrolipoyllysine (R02662, EC 2.3.1.168). Catalysed by 2-oxoisovalerate dehydrogenase E2 component (dihydrolipoyl transacylase): PQ477_00180.
- 2-Methylprop-2-enoyl-CoA => (S)-3-Hydroxyisobutyryl-CoA. 2-Methylprop-2-enoyl-CoA + H2O <=> (S)-3-Hydroxyisobutyryl-CoA (R04224, EC 4.2.1.17). Catalysed by enoyl-CoA hydratase: PQ477_12565.
- (S)-3-Hydroxyisobutyrate <=> (S)-Methylmalonate semialdehyde. (S)-3-Hydroxyisobutyrate + NAD+ <=> (S)-Methylmalonate semialdehyde + NADH + H+ (R05066, EC 1.1.1.31). Catalysed by 3-hydroxyisobutyrate dehydrogenase: PQ477_17055, PQ477_18415.
- (S)-Methylmalonate semialdehyde => Methylmalonate. (S)-Methylmalonate semialdehyde + NAD+ + H2O <=> Methylmalonate + NADH + H+ (R03869, EC 1.2.1.3). Catalysed by aldehyde dehydrogenase (NAD+): PQ477_07070, PQ477_14315.
- 3-Methylcrotonyl-CoA <=> 3-Hydroxyisovaleryl-CoA. 3-Hydroxyisovaleryl-CoA <=> 3-Methylcrotonyl-CoA + H2O (R04137, EC 4.2.1.17). Catalysed by enoyl-CoA hydratase: PQ477_12565.
- Acetoacetate <=> Acetoacetyl-CoA. Succinyl-CoA + Acetoacetate <=> Succinate + Acetoacetyl-CoA (R00410, EC 2.8.3.5). Catalysed by 3-oxoacid CoA-transferase subunit A: PQ477_07240; 3-oxoacid CoA-transferase subunit B: PQ477_07235.
- L-Valine <=> 3-Methyl-2-oxobutanoic acid. L-Valine + 2-Oxoglutarate <=> 3-Methyl-2-oxobutanoic acid + L-Glutamate (R01214, EC 2.6.1.42). Catalysed by branched-chain amino acid aminotransferase: PQ477_17280.
- L-Valine <=> 3-Methyl-2-oxobutanoic acid. L-Valine + H2O + NAD+ <=> 3-Methyl-2-oxobutanoic acid + Ammonia + NADH + H+ (R01434, EC 1.4.1.9). Catalysed by leucine dehydrogenase: PQ477_00200.
- 2-Methyl-3-oxopropanoate => Propanoyl-CoA. 2-Methyl-3-oxopropanoate + CoA + NAD+ <=> Propanoyl-CoA + CO2 + NADH + H+ (R00922, EC 1.2.1.27). Catalysed by malonate-semialdehyde dehydrogenase (acetylating) / methylmalonate-semialdehyde dehydrogenase: PQ477_09685, PQ477_17060.
- L-Isoleucine <=> (S)-3-Methyl-2-oxopentanoic acid. L-Isoleucine + 2-Oxoglutarate <=> (S)-3-Methyl-2-oxopentanoic acid + L-Glutamate (R02199, EC 2.6.1.42). Catalysed by branched-chain amino acid aminotransferase: PQ477_17280.

Name of this pathway: Valine, leucine and isoleucine degradation - Shouchella hunanensis
KEGG pathway shua00280
Class: Metabolism > Amino acid metabolism
